Organism: Brachypodium distachyon
Source: MapMan bin assignment (PLAZA 5.0)

Phosphatidylinositol kinase component (1):
- LOC100835842 (serine/threonine-protein kinase TOR)

Regulatory component RAPTOR (1):
- LOC100844309 (regulatory-associated protein of TOR 2)

Regulatory component LST8 (1):
- LOC100830609 (protein LST8 homolog)

MapMan bin: Multi-process regulation > TOR (Target Of Rapamycin) signalling > TORC complex
Identifier: 27.10.1
Parent bin: Multi-process regulation > TOR (Target Of Rapamycin) signalling
Child terms with annotated genes: Multi-process regulation > TOR (Target Of Rapamycin) signalling > TORC complex > phosphatidylinositol kinase component TOR (1); Multi-process regulation > TOR (Target Of Rapamycin) signalling > TORC complex > regulatory component RAPTOR (1); Multi-process regulation > TOR (Target Of Rapamycin) signalling > TORC complex > regulatory component LST8 (1)
